Carbohydrate-active enzymes of one genome, by CAZy family (locus or protein name [GenBank protein]).
Glycoside Hydrolases (GH) in 64 proteins; GlycosylTransferases (GT) in 64 proteins; Polysaccharide Lyases (PL) in 1 proteins; Carbohydrate Esterases (CE) in 4 proteins; Carbohydrate-Binding Modules (CBM) in 9 proteins

GH1 (2): K4831_17250 [QZO06338.1]; K4831_14055 [QZO03537.1]
GH2 (4): β-galactosidase [ABS01426.2]; K4831_18610 [QZO06589.1]; K4831_14670 [QZO03640.1]; K4831_08960 [QZO02622.1]
GH3 (3): K4831_10065 (NagZ) [QZO02821.1]; K4831_21575 [QZO06240.1]; K4831_00500 [QZO04106.1]
GH4 (2): K4831_17340 [QZO06352.1]; K4831_17365 [QZO06357.1]
GH5 (1): K4831_14705 [QZO03647.1]
GH13 (7): K4831_19245 (TreS) [QZO06701.1]; K4831_12190 [QZO05759.1]; K4831_22470 (GtfA) [QZO06980.1]; K4831_18825 (TreY) [QZO06626.1]; K4831_03025 [QZO04550.1]; K4831_23960 [QZO07287.1]; K4831_23530 (GtfA) [QZO07051.1]
GH16 (1): K4831_15050 [QZO03710.1]
GH19 (2): K4831_04895 [QZO04877.1]; K4831_07635 [QZO05372.1]
GH20 (1): K4831_21545 [QZO06234.1]
GH23 (4): K4831_11045 [QZO05737.1]; K4831_11020 [QZO02986.1]; K4831_05290 [QZO04949.1]; K4831_22145 [QZO06876.1]
GH25 (1): K4831_11065 [QZO02993.1]
GH28 (2): K4831_05505 [QZO04989.1]; K4831_20080 [QZO05974.1]
GH36 (2): K4831_19990 [QZO05956.1]; K4831_22465 [QZO06995.1]
GH38 (2): K4831_26285 [QZO07421.1]; K4831_19295 [QZO06711.1]
GH42 (1): K4831_20000 [QZO05958.1]
GH43+CBM91 (1): K4831_08980 [QZO02626.1]
GH51 (1): K4831_19855 [QZO05934.1]
GH77 (1): K4831_19255 (MalQ) [QZO06703.1]
GH88 (1): K4831_26235 [QZO07412.1]
GH95 (1): K4831_17460 [QZO06375.1]
GH102 (1): K4831_00045 [QZO04029.1]
GH103 (4): K4831_16735 [QZO03997.1]; K4831_00695 [QZO05566.1]; K4831_11070 [QZO02994.1]; K4831_13705 [QZO03470.1]
GH105 (3): K4831_20075 [QZO05973.1]; K4831_03230 [QZO05614.1]; K4831_14825 [QZO03669.1]
GH130 (1): K4831_18230 [QZO06518.1]
GH151 (1): K4831_17465 [QZO06376.1]
GH154 (1): K4831_26255 [QZO07416.1]
GHnc (2): K4831_13200 [QZO03377.1]; K4831_02920 [QZO04530.1]
GHnc+GH13 (1): K4831_19250 [QZO06702.1]
GT1 (3): K4831_14465 [QZO03608.1]; K4831_14475 [QZO03610.1]; K4831_19915 [QZO05944.1]
GT2 (14): K4831_13090 [QZO03363.1]; K4831_05210 [QZO05652.1]; K4831_15070 [QZO03714.1]; K4831_05530 [QZO04994.1]; K4831_19120 (BcsA) [QZO06680.1]; K4831_02655 [QZO04482.1]; K4831_15035 [QZO03708.1]; K4831_02750 [QZO04498.1]; K4831_15025 [QZO03706.1]; K4831_15065 [QZO03713.1]; K4831_00640 [QZO04132.1]; K4831_09345 [QZO02691.1]; K4831_15060 [QZO03712.1]; K4831_06795 [QZO05221.1]
GT2+GT2 (1): K4831_07690 [QZO05383.1]
GT4 (12): K4831_06325 [QZO05134.1]; K4831_20245 [QZO06007.1]; K4831_10420 [QZO02880.1]; K4831_14510 [QZO03616.1]; K4831_11540 [QZO03076.1]; K4831_12195 [QZO03196.1]; K4831_14690 [QZO03644.1]; K4831_02755 [QZO04499.1]; K4831_14470 [QZO03609.1]; K4831_14195 [QZO05785.1]; K4831_06340 [QZO05137.1]; K4831_18235 [QZO06519.1]
GT5 (1): K4831_13820 (GlgA) [QZO03492.1]
GT19 (1): K4831_09425 (LpxB) [QZO02706.1]
GT20 (1): K4831_01580 (OtsA) [QZO04295.1]
GT25 (1): K4831_11545 [QZO03077.1]
GT26 (1): K4831_02995 [QZO05611.1]
GT28 (1): K4831_10960 (MurG) [QZO02975.1]
GT30 (1): K4831_03315 (WaaA) [QZO04602.1]
GT32 (1): K4831_14500 [QZO03614.1]
GT35 (1): K4831_13805 [QZO03489.1]
GT41 (10): K4831_04005 [QZO04725.1]; K4831_04270 [QZO04769.1]; K4831_11400 [QZO03050.1]; K4831_04265 [QZO04768.1]; K4831_09700 [QZO02758.1]; K4831_16165 [QZO03894.1]; K4831_04275 [QZO04770.1]; K4831_03995 [QZO04723.1]; K4831_08990 [QZO05703.1]; K4831_08985 [QZO02627.1]
GT51 (5): K4831_01315 [QZO04247.1]; K4831_04850 [QZO04870.1]; K4831_14450 (PbpC) [QZO05792.1]; K4831_16625 (MtgA) [QZO05833.1]; K4831_06870 [QZO05235.1]
GT70 (1): K4831_14685 [QZO03643.1]
GT83 (1): K4831_05205 [QZO04935.1]
GT84+GH189+GH94 (2): β-1,2-glucan synthetase [AAQ08605.1]; K4831_16770 [QZO04004.1]
GT102 (2): K4831_06390 (fragment) [QZO05146.1]; K4831_06395 (fragment) [QZO05147.1]
GT119 (1): K4831_10965 (FtsW) [QZO02976.1]
GTnc (3): K4831_15055 [QZO03711.1]; K4831_03445 [QZO04624.1]; K4831_12690 [QZO03288.1]
PL33 (1): K4831_26220 [QZO07675.1]
CE4 (2): K4831_12390 (PuuE) [QZO03233.1]; K4831_05725 (fragment) [QZO05031.1]
CE9 (1): K4831_21475 (NagA) [QZO06220.1]
CE11 (1): K4831_10920 (LpxC) [QZO02968.1]
CBM48+GH13 (5): K4831_18820 (TreZ) [QZO06625.1]; K4831_13830 (GlgX) [QZO03494.1]; K4831_19240 (GlgB) [QZO06700.1]; K4831_02240 (GlgX) [QZO05598.1]; K4831_13810 (GlgB) [QZO03490.1]
CBM50 (2): K4831_05445 [QZO04978.1]; K4831_13645 [QZO03459.1]
CBM50+CBM50 (1): K4831_10020 [QZO02814.1]

This is Agrobacterium vitis F2/5.